One subsystem of EMBL GEMs Phenylobacterium zucineum HLK1, a genome-scale metabolic model of Phenylobacterium zucineum HLK1: 16 reactions and 9 genes.
The model file names no subsystems; reactions are grouped by the subsystem or pathway that their identifiers have in BiGG, VMH, KEGG or MetaCyc, so a group may be only a fragment of its pathway.

1. Lysine oxygenase, EC 1.13.12.2
   L-Lysine + O2 → CO2 + H+ + H2O + 5-Aminopentanamide  (cytosol)

2. APENTAMAH, EC 3.5.1.30
   H2O + 5-Aminopentanamide → 5-Aminopentanoate + Ammonia  (cytosol)

3. 5-aminopentanoate:2-oxoglutarate aminotransferase, EC 2.6.1.48
   2-Oxoglutarate + 5-Aminopentanoate ⇌ L-Glutamate + 5-Oxopentanoate  (cytosol)
   Genes: WP_012522553.1

4. 2 aminoadipate transaminase, EC 2.6.1.39
   L-Glutamate + 2 Oxoadipate ⇌ 2-Oxoglutarate + L 2 Aminoadipate  (cytosol)

5. D Lysine2 oxoglutarate aminotransferase
   2-Oxoglutarate + D-Lysine ⇌ D-Glutamate + 6-Amino-2-oxohexanoate  (cytosol)

6. PPD2CSPp spontaneous cyclization reaction
   6-Amino-2-oxohexanoate ⇌ H2O + Delta1-Piperideine-2-carboxylate  (cytosol)

7. L PipecolateNADP 2 oxidoreductase, EC 1.5.1.21
   H+ + Nicotinamide adenine dinucleotide phosphate - reduced + Delta1-Piperideine-2-carboxylate → Nicotinamide adenine dinucleotide phosphate + L-Pipecolate  (cytosol)

8. L Pipecolateoxygen 1 6 oxidoreductase, EC 1.5.3.7
   O2 + L-Pipecolate → H+ + Hydrogen peroxide + 2,3,4,5-Tetrahydropyridine-2-carboxylate  (cytosol)

9. AAPSAS, EC 1.2.1.31, 1.4.1.18
   H+ + H2O + 2,3,4,5-Tetrahydropyridine-2-carboxylate ⇌ L 2 Aminoadipate 6 semialdehyde  (cytosol)

10. L-aminoadipate-semialdehyde dehydrogenase (NADH), EC 1.2.1.31
   H2O + Nicotinamide adenine dinucleotide + L 2 Aminoadipate 6 semialdehyde → 2 H+ + Nicotinamide adenine dinucleotide - reduced + L 2 Aminoadipate  (cytosol)
   Genes: WP_012523593.1

11. Glutarate-semialdehyde:NAD+ oxidoreductase, EC 1.2.1.20
   H2O + Nicotinamide adenine dinucleotide + 5-Oxopentanoate → 2 H+ + Nicotinamide adenine dinucleotide - reduced + Glutarate  (cytosol)
   Genes: WP_012522188.1 or WP_012522552.1 or WP_012523181.1

12. Glutaryl-CoA synthetase, EC 6.2.1.6
   ATP + Coenzyme A + Glutarate → ADP + Phosphate + Glutaryl-CoA  (cytosol)
   Genes: WP_012520721.1

13. Glutaryl-CoA dehydrogenase (citosol), EC 1.3.99.7
   Flavin adenine dinucleotide oxidized + H+ + Glutaryl-CoA → Crotonoyl-CoA + CO2 + Flavin adenine dinucleotide reduced  (cytosol)
   Genes: WP_012520853.1

14. Lysine racemase, EC 5.1.1.9
   L-Lysine ⇌ D-Lysine  (cytosol)

15. 2 Oxoadipatelipoamde 2 oxidoreductase decarboxylating and acceptor succinylating, EC 1.2.4.2
   H+ + 2 Oxoadipate + Lipoamide → CO2 + S-Glutaryldihydrolipoamide  (cytosol)
   Genes: WP_012520723.1

16. Glutaryl CoAdihydrolipoamide S succinyltransferase, EC 2.3.1.61
   Coenzyme A + S-Glutaryldihydrolipoamide → Dihydrolipoamide + Glutaryl-CoA  (cytosol)
   Genes: WP_012520722.1

Subsystem: Lysine metabolism